Organism: Achromobacter arsenitoxydans SY8. Proteins placed by automatic annotation (unreviewed entries).

Sub-pathway: L-serine from 3-phospho-D-glycerate
Step 2 of 3: phosphoserine transaminase (EC 2.6.1.52). Genes: serC (KYC_15917, H0F8T5)
  O-phospho-L-serine + 2-oxoglutarate = 3-phosphooxypyruvate + L-glutamate [RHEA:14329]
  4-(phosphooxy)-L-threonine + 2-oxoglutarate = (R)-3-hydroxy-2-oxo-4-phosphooxybutanoate + L-glutamate [RHEA:16573]
Step 3 of 3: phosphoserine phosphatase (EC 3.1.3.3). Genes: KYC_09115 (H0F4Y1)
  O-phospho-L-serine + H2O = L-serine + phosphate [RHEA:21208]
  O-phospho-D-serine + H2O = D-serine + phosphate [RHEA:24873]
Step 3 of 3: phosphoserine phosphatase (EC 3.1.3.3). Genes: KYC_07031 (H0F3Q2)
  O-phospho-D-serine + H2O = D-serine + phosphate [RHEA:24873]
  O-phospho-L-serine + H2O = L-serine + phosphate [RHEA:21208]

Pathway: L-serine biosynthesis (amino-acid biosynthesis) in Achromobacter arsenitoxydans SY8.
